NAD salvage pathway V (PNC V cycle)

Organism: Zea mays Oh7B
Source: MaizeGDB_E2P2_Oh7B E2P2 pathway table (computationally predicted pathway/genome database)

Steps:
1. nicotinamide + H2O => ammonium + nicotinate (EC 3.5.1.19; NICOTINAMID-RXN)
   enzyme: nicotinamidase, encoded by Zm00038ab056070, Zm00038ab078620, Zm00038ab186680, Zm00038ab241890, Zm00038ab251420, Zm00038ab260350
   follows step 5
2. nicotinate + 5-phospho-α-D-ribose 1-diphosphate + ATP + H2O => β-nicotinate D-ribonucleotide + diphosphate + ADP + phosphate (EC 6.3.4.21; NICOTINATEPRIBOSYLTRANS-RXN)
   enzyme: nicotinate phosphoribosyltransferase, encoded by Zm00038ab065590, Zm00038ab084620, Zm00038ab433110
3. β-nicotinate D-ribonucleotide + ATP + H+ => nicotinate adenine dinucleotide + diphosphate (EC 2.7.7.18; NICONUCADENYLYLTRAN-RXN)
   enzyme: nicotinate-nucleotide adenylyltransferase, encoded by Zm00038ab194520
4. ATP + nicotinate adenine dinucleotide + L-glutamine + H2O => H+ + L-glutamate + AMP + diphosphate + NAD+ (EC 6.3.5.1; NAD-SYNTH-GLN-RXN)
   enzyme: NAD(+) synthase (glutamine-hydrolyzing), encoded by Zm00038ab097130
5. a [histone]-N6-acetyl-L-lysine + NAD+ + H2O => a [histone]-L-lysine + 2''-O-acetyl-ADP-ribose + nicotinamide (EC 2.3.1.286; RXN-15025)
   no enzyme is linked to this step in the database

Genes (11): Zm00038ab056070, Zm00038ab078620, Zm00038ab186680, Zm00038ab241890, Zm00038ab251420, Zm00038ab260350, Zm00038ab065590, Zm00038ab084620, Zm00038ab433110, Zm00038ab194520, Zm00038ab097130

Identifier: PWY3O-4107
Synonyms: Preiss-Handler pathway
Pathway class: NAD Biosynthesis
Linked pathways: β-nicotinate D-ribonucleotide -> NAD de novo biosynthesis II (from tryptophan) -> nicotinate riboside salvage pathway I; nicotinamide -> nicotinamide riboside salvage pathway II; NAD+ -> NAD salvage pathway IV (from nicotinamide riboside)
Evidence in the reference record: computational
References: PMID 11884393

Summary (from the reference record of this pathway):
Nicotinamide adenine dinucleotide (NAD) is an essential cofactor for cellular redox reactions and energy metabolism. NAD also has been shown to be an important substrate in a variety of biological processes, including transcriptional regulation, DNA repair, calcium-dependent signaling pathways, calorie-restriction-mediated life-span extension and age-associated diseases [PMID 12736687, 12648681]. NAD appears to affect these processes by regulating the Sir2p family of NAD-dependent deacetylases (Sirtuins) [PMID 12648681]. 

There are a number of pathways for NAD biosynthesis. In yeast and most other organisms, the two major pathways are de novo synthesis of NAD (the de novo pathway) and regeneration of NAD from its nicotinamide degradation products (the NAD salvage pathway) [PMID 12972620, 12648681]. NAD is synthesized de novo from tryptophan via kynurenine [PMID 12972620]. In this pathway tryptophan is converted to nicotinic acid mononucleotide (NAMN) in 6 enzymatic steps (catalyzed by Bna1-2p, and Bna4-7p) and one non-enzymatic step [PMID 12972620]. At NAMN the de novo pathway converges with the NAD salvage pathway and the last two steps to NAD are shared [PMID 12972620, 12648681]. In the yeast NAD salvage pathway, the vitamin precursors nicotinamide and nicotinic acid are converted to NAMN, the point of convergence with the de novo pathway [PMID 12648681]. The steps from nicotinic acid to NAD were elucidated by Preiss and Handler and are sometimes referred to as the Preiss-Handler pathway [PMID 13416279, 13563526]. Yeast can also import extracellular nicotinic acid into the cell by the permease Tna1p and then convert it into NAD via the Preiss-Handler pathway [PMID 12648681].

There are four additional pathways for synthesizing NAD in yeast: two salvage pathways from the vitamin precursor nicotinamide riboside (NR) and two salvage pathways from nicotinic acid riboside (NaR) [PMID 15137942, 17482543, 17914902]. Three of these salvage pathways converge first with the NAD salvage pathway and then with the de novo pathway, while the fourth, the NR salvage pathway I, is independent of both of these pathways. In the NR salvage pathway I, NR is phosphorylated to nicotinamide mononucleotide by the kinase Nrk1p, and then adenylated to NAD by Nma1p or Nma2p [PMID 15137942]. Bacteria such as Haemophilus influenza that lack the enzymes of the de novo and Preiss-Handler pathway can synthesize NAD from NR and nicotinamide mononucleotide as well [PMID 15137942]. Humans also appear to have this NR salvage pathway [PMID 15137942]. Yeast have a second NR salvage pathway (NR salvage pathway II) that is independent of Nrk1p; in NR salvage pathway II NR is split into a ribosyl product and nicotinamide, which is subsequently converted to NAD via enzymes of the NAD salvage pathway and de novo pathway [PMID 17482543]. The initial steps in the two NaR salvage pathways are similar to those of the NR salvage pathways and are catalyzed by the same enzymes; Nrk1p catalyzes the first step in the NR and NaR salvage pathways I and Urh1p and Pnp1p catalyze the first steps of the NR and NaR salvage pathways II [PMID 17914902].
